Other types of O-glycan biosynthesis - Pseudanabaenococcus habilitatus
KEGG pathway synp00514
Organism: Pseudanabaenococcus habilitatus (Prokaryotes > Bacteria > Cyanobacteriota > Pseudanabaenococcus)
The steps and any description are KEGG's general ones. This genome's genes are matched to them by orthology.
Class: Metabolism > Glycan biosynthesis and metabolism

[Reactions]
- Dolichyl phosphate D-mannose + [Protein]-L-serine <=> Dolichyl phosphate + G13027 (R07620, EC 2.4.1.109). Catalysed by dolichyl-phosphate-mannose-protein mannosyltransferase: Syn7502_03428.
- UDP-N-acetyl-D-glucosamine + [Protein]-L-serine <=> UDP + G12573 (R09304, EC 2.4.1.255). Catalysed by protein O-GlcNAc transferase: Syn7502_01784.
